Organism: Rattus norvegicus (translated from human by orthology)
Evidence: text mining, prediction, high-throughput screens or automatic expansion of pathway diagrams; not curated as such by hand

Text-mined or predicted regulation:
Transcription factors without a cited paper, each regulates transcription of [this gene product]: A0A8I5ZMQ8, Egr1, Esr1, Foxa1, Gata3, Tfap2c [PAZAR, DoRothEA confidence D]; A6HL66, A6JCE7 [ReMap, DoRothEA confidence D]

Target: Wdr93
Identifier: D3ZYU1